Pathway: Purine metabolism - Brachybacterium ginsengisoli
KEGG pathway bgg00230
Organism: Brachybacterium ginsengisoli (Prokaryotes > Bacteria > Actinomycetota > Brachybacterium)
Projected from a reference pathway through KEGG orthologs, so not all of it need apply to this organism.
Class: Metabolism > Nucleotide metabolism

De novo purine biosynthesis, PRPP + glutamine => IMP (module M00048, complete in this genome)
Step 1: 5-Phospho-alpha-D-ribose 1-diphosphate + L-Glutamine => 5-Phosphoribosylamine. 5-Phosphoribosylamine + Diphosphate + L-Glutamate <=> L-Glutamine + 5-Phospho-alpha-D-ribose 1-diphosphate + H2O (R01072, EC 2.4.2.14). Catalysed by amidophosphoribosyltransferase: CFK41_12435.
Step 2: 5-Phosphoribosylamine => 5'-Phosphoribosylglycinamide. ATP + 5-Phosphoribosylamine + Glycine <=> ADP + Orthophosphate + 5'-Phosphoribosylglycinamide (R04144, EC 6.3.4.13). Catalysed by phosphoribosylamine---glycine ligase: CFK41_04870.
Step 3: 5'-Phosphoribosylglycinamide => 5'-Phosphoribosyl-N-formylglycinamide. 10-Formyltetrahydrofolate + 5'-Phosphoribosylglycinamide <=> Tetrahydrofolate + 5'-Phosphoribosyl-N-formylglycinamide (R04325, EC 2.1.2.2). Catalysed by phosphoribosylglycinamide formyltransferase 1: CFK41_04425.
Step 4: 5'-Phosphoribosyl-N-formylglycinamide => 2-(Formamido)-N1-(5'-phosphoribosyl)acetamidine. ATP + 5'-Phosphoribosyl-N-formylglycinamide + L-Glutamine + H2O <=> ADP + Orthophosphate + 2-(Formamido)-N1-(5'-phosphoribosyl)acetamidine + L-Glutamate (R04463, EC 6.3.5.3). Catalysed by phosphoribosylformylglycinamidine synthase subunit PurS: CFK41_04840; phosphoribosylformylglycinamidine synthase subunit PurQ / glutaminase: CFK41_04835; phosphoribosylformylglycinamidine synthase subunit PurL: CFK41_04770.
Step 5: 2-(Formamido)-N1-(5'-phosphoribosyl)acetamidine => Aminoimidazole ribotide. ATP + 2-(Formamido)-N1-(5'-phosphoribosyl)acetamidine <=> ADP + Orthophosphate + Aminoimidazole ribotide (R04208, EC 6.3.3.1). Catalysed by phosphoribosylformylglycinamidine cyclo-ligase: CFK41_12430.
Step 6: Aminoimidazole ribotide => 5-Carboxyamino-1-(5-phospho-D-ribosyl)imidazole. ATP + Aminoimidazole ribotide + HCO3- <=> ADP + Orthophosphate + 5-Carboxyamino-1-(5-phospho-D-ribosyl)imidazole (R07404, EC 6.3.4.18). Catalysed by 5-(carboxyamino)imidazole ribonucleotide synthase: CFK41_06140.
Step 7: 5-Carboxyamino-1-(5-phospho-D-ribosyl)imidazole <=> 1-(5-Phospho-D-ribosyl)-5-amino-4-imidazolecarboxylate (R07405, EC 5.4.99.18). Catalysed by 5-(carboxyamino)imidazole ribonucleotide mutase: purE (CFK41_06145).
Step 8: 1-(5-Phospho-D-ribosyl)-5-amino-4-imidazolecarboxylate <=> 1-(5'-Phosphoribosyl)-5-amino-4-(N-succinocarboxamide)-imidazole. ATP + 1-(5-Phospho-D-ribosyl)-5-amino-4-imidazolecarboxylate + L-Aspartate <=> ADP + Orthophosphate + 1-(5'-Phosphoribosyl)-5-amino-4-(N-succinocarboxamide)-imidazole (R04591, EC 6.3.2.6). Catalysed by phosphoribosylaminoimidazole-succinocarboxamide synthase: CFK41_04865.
Step 9: 1-(5'-Phosphoribosyl)-5-amino-4-(N-succinocarboxamide)-imidazole <=> 1-(5'-Phosphoribosyl)-5-amino-4-imidazolecarboxamide. 1-(5'-Phosphoribosyl)-5-amino-4-(N-succinocarboxamide)-imidazole <=> Fumarate + 1-(5'-Phosphoribosyl)-5-amino-4-imidazolecarboxamide (R04559, EC 4.3.2.2). Catalysed by adenylosuccinate lyase: CFK41_03640.
Step 10: 1-(5'-Phosphoribosyl)-5-amino-4-imidazolecarboxamide => 1-(5'-Phosphoribosyl)-5-formamido-4-imidazolecarboxamide. 10-Formyltetrahydrofolate + 1-(5'-Phosphoribosyl)-5-amino-4-imidazolecarboxamide <=> Tetrahydrofolate + 1-(5'-Phosphoribosyl)-5-formamido-4-imidazolecarboxamide (R04560, EC 2.1.2.3). Catalysed by phosphoribosylaminoimidazolecarboxamide formyltransferase / IMP cyclohydrolase: purH (CFK41_04430).
Step 11: 1-(5'-Phosphoribosyl)-5-formamido-4-imidazolecarboxamide <=> IMP. IMP + H2O <=> 1-(5'-Phosphoribosyl)-5-formamido-4-imidazolecarboxamide (R01127, EC 3.5.4.10). Catalysed by phosphoribosylaminoimidazolecarboxamide formyltransferase / IMP cyclohydrolase: purH.

Guanine ribonucleotide biosynthesis, IMP => GDP,GTP (module M00050, complete in this genome)
Step 1: IMP => Xanthosine 5'-phosphate. IMP + NAD+ + H2O <=> Xanthosine 5'-phosphate + NADH + H+ (R01130, EC 1.1.1.205). Catalysed by IMP dehydrogenase: CFK41_12565, CFK41_12590.
Step 2: Xanthosine 5'-phosphate => GMP. ATP + Xanthosine 5'-phosphate + Ammonia <=> AMP + Diphosphate + GMP (R01230, EC 6.3.5.2). Catalysed by GMP synthase (glutamine-hydrolysing): CFK41_00885, CFK41_12515. Alternatively: ATP + Xanthosine 5'-phosphate + L-Glutamine + H2O <=> AMP + Diphosphate + GMP + L-Glutamate (R01231, EC 6.3.5.2). Catalysed by GMP synthase (glutamine-hydrolysing): CFK41_00885, CFK41_12515.
Step 3: GMP <=> GDP. ATP + GMP <=> ADP + GDP (R00332, EC 2.7.4.8). Catalysed by guanylate kinase: CFK41_09505.
Step 4: GDP <=> GTP. ATP + GDP <=> ADP + GTP (R00330, EC 2.7.4.6). Catalysed by nucleoside-diphosphate kinase: CFK41_11970.

Adenine ribonucleotide biosynthesis, IMP => ADP,ATP (module M00049, complete in this genome)
Step 1: IMP => N6-(1,2-Dicarboxyethyl)-AMP. GTP + IMP + L-Aspartate <=> GDP + Orthophosphate + N6-(1,2-Dicarboxyethyl)-AMP (R01135, EC 6.3.4.4). Catalysed by adenylosuccinate synthase: CFK41_12455.
Step 2: N6-(1,2-Dicarboxyethyl)-AMP => AMP. N6-(1,2-Dicarboxyethyl)-AMP <=> Fumarate + AMP (R01083, EC 4.3.2.2). Catalysed by adenylosuccinate lyase: CFK41_03640.
Step 3: AMP <=> ADP. ATP + AMP <=> 2 ADP (R00127, EC 2.7.4.3). Catalysed by adenylate kinase: CFK41_04690.
Step 4: ADP <=> ATP. ATP + NDP <=> ADP + Nucleoside triphosphate (R00331, EC 2.7.4.6). Catalysed by nucleoside-diphosphate kinase: CFK41_11970.

Deoxyribonucleotide biosynthesis, ADP/GDP/CDP/UDP => dATP/dGTP/dCTP/dUTP (module M00053, complete in this genome)
Step 1: ADP => dADP. dADP + Thioredoxin disulfide + H2O <=> Thioredoxin + ADP (R02017, EC 1.17.4.1). Catalysed by ribonucleoside-diphosphate reductase alpha chain: CFK41_03955; ribonucleoside-diphosphate reductase beta chain: nrdF (CFK41_04000).
Step 2: dADP <=> dATP. ATP + dADP <=> ADP + dATP (R01137, EC 2.7.4.6). Catalysed by nucleoside-diphosphate kinase: CFK41_11970.
Step 3: New starting compound: GDP => dGDP. dGDP + Thioredoxin disulfide + H2O <=> GDP + Thioredoxin (R02019, EC 1.17.4.1). Catalysed by ribonucleoside-diphosphate reductase alpha chain: CFK41_03955; ribonucleoside-diphosphate reductase beta chain: nrdF.
Step 4: dGDP <=> dGTP. ATP + dGDP <=> ADP + dGTP (R01857, EC 2.7.4.6). Catalysed by nucleoside-diphosphate kinase: CFK41_11970.
Step 5: New starting compound: CDP => dCDP. dCDP + Thioredoxin disulfide + H2O <=> Thioredoxin + CDP (R02024, EC 1.17.4.1). Catalysed by ribonucleoside-diphosphate reductase alpha chain: CFK41_03955; ribonucleoside-diphosphate reductase beta chain: nrdF.
Step 6: dCDP => dCTP. ATP + dCDP <=> ADP + dCTP (R02326, EC 2.7.4.6). Catalysed by nucleoside-diphosphate kinase: CFK41_11970.
Step 7: New starting compound: UDP => dUDP. dUDP + Thioredoxin disulfide + H2O <=> Thioredoxin + UDP (R02018, EC 1.17.4.1). Catalysed by ribonucleoside-diphosphate reductase alpha chain: CFK41_03955; ribonucleoside-diphosphate reductase beta chain: nrdF.
Step 8: dUDP => dUTP. ATP + dUDP <=> ADP + dUTP (R02331, EC 2.7.4.6). Catalysed by nucleoside-diphosphate kinase: CFK41_11970.

Adenine ribonucleotide degradation, AMP => Urate (module M00958, partly present)
Step 1: AMP => IMP. Reaction R00181. No gene is listed for this step.
Step 2: IMP => Inosine. IMP + H2O <=> Inosine + Orthophosphate (R01126, EC 3.1.3.5). Catalysed by 5'-nucleotidase: CFK41_02750, CFK41_02755; 5'-nucleotidase: CFK41_09335.
Step 3: From the substrate of step 1: AMP => Adenosine. AMP + H2O <=> Adenosine + Orthophosphate (R00183, EC 3.1.3.5). Catalysed by 5'-nucleotidase: CFK41_02750, CFK41_02755; 5'-nucleotidase: CFK41_09335.
Step 4: Adenosine => Inosine. Adenosine + H2O <=> Inosine + Ammonia (R01560, EC 3.5.4.4). Catalysed by adenosine deaminase: CFK41_02275, CFK41_04465; purine-nucleoside/S-methyl-5'-thioadenosine phosphorylase / adenosine deaminase: CFK41_11470.
Step 5: Inosine <=> Hypoxanthine. Inosine + Orthophosphate <=> Hypoxanthine + alpha-D-Ribose 1-phosphate (R01863, EC 2.4.2.1). Catalysed by purine-nucleoside phosphorylase: CFK41_06085; purine-nucleoside phosphorylase: deoD (CFK41_10715); purine-nucleoside/S-methyl-5'-thioadenosine phosphorylase / adenosine deaminase: CFK41_11470.
Step 6: Hypoxanthine => Xanthine. Reaction R01768 or R01769. No gene is listed for this step.
Step 7: Xanthine => Urate. Reaction R02103 or R02107. No gene is listed for this step.

Guanine ribonucleotide degradation, GMP => Urate (module M00959, partly present)
Step 1: GMP => Guanosine. GMP + H2O <=> Guanosine + Orthophosphate (R01227, EC 3.1.3.5). Catalysed by 5'-nucleotidase: CFK41_02750, CFK41_02755; 5'-nucleotidase: CFK41_09335.
Step 2: Guanosine <=> Guanine. Guanosine + Orthophosphate <=> Guanine + alpha-D-Ribose 1-phosphate (R02147, EC 2.4.2.1). Catalysed by purine-nucleoside phosphorylase: CFK41_06085; purine-nucleoside phosphorylase: deoD; purine-nucleoside/S-methyl-5'-thioadenosine phosphorylase / adenosine deaminase: CFK41_11470.
Step 3: Guanine => Xanthine. Reaction R01676. No gene is listed for this step.
Step 4: Xanthine => Urate. Reaction R02103 or R02107. No gene is listed for this step.

Further reactions
  D-Ribose 5-phosphate => 5-Phospho-alpha-D-ribose 1-diphosphate. ATP + D-Ribose 5-phosphate <=> AMP + 5-Phospho-alpha-D-ribose 1-diphosphate (R01049, EC 2.7.6.1). Catalysed by ribose-phosphate pyrophosphokinase: CFK41_10220.
  1-(5'-Phosphoribosyl)-5-amino-4-imidazolecarboxamide <=> 5-Amino-4-imidazolecarboxyamide. 1-(5'-Phosphoribosyl)-5-amino-4-imidazolecarboxamide + Diphosphate <=> 5-Amino-4-imidazolecarboxyamide + 5-Phospho-alpha-D-ribose 1-diphosphate (R04378, EC 2.4.2.7). Catalysed by adenine phosphoribosyltransferase: CFK41_09940.
  Adenine => Hypoxanthine. Adenine + H2O <=> Hypoxanthine + Ammonia (R01244, EC 3.5.4.2). Catalysed by adenine deaminase: add (CFK41_14380).
  Hypoxanthine => IMP. IMP + Diphosphate <=> Hypoxanthine + 5-Phospho-alpha-D-ribose 1-diphosphate (R01132, EC 2.4.2.8). Catalysed by hypoxanthine phosphoribosyltransferase: hpt (CFK41_10510).
  Adenine <=> Deoxyadenosine. Deoxyadenosine + Orthophosphate <=> Adenine + 2-Deoxy-D-ribose 1-phosphate (R02557, EC 2.4.2.1). Catalysed by purine-nucleoside phosphorylase: CFK41_06085; purine-nucleoside phosphorylase: deoD.
  dAMP <=> dADP. ATP + dAMP <=> ADP + dADP (R01547, EC 2.7.4.3). Catalysed by adenylate kinase: CFK41_04690.
  dAMP <=> Deoxyadenosine. dAMP + H2O <=> Deoxyadenosine + Orthophosphate (R02088, EC 3.1.3.5). Catalysed by 5'-nucleotidase: CFK41_02750, CFK41_02755; 5'-nucleotidase: CFK41_09335.
  Deoxyadenosine => Deoxyinosine. Deoxyadenosine + H2O <=> Deoxyinosine + Ammonia (R02556, EC 3.5.4.4). Catalysed by adenosine deaminase: CFK41_02275, CFK41_04465.
  Deoxyinosine <=> Hypoxanthine. Deoxyinosine + Orthophosphate <=> Hypoxanthine + 2-Deoxy-D-ribose 1-phosphate (R02748, EC 2.4.2.1). Catalysed by purine-nucleoside phosphorylase: CFK41_06085; purine-nucleoside phosphorylase: deoD.
  AMP <=> Adenine. AMP + Diphosphate <=> Adenine + 5-Phospho-alpha-D-ribose 1-diphosphate (R00190, EC 2.4.2.7). Catalysed by adenine phosphoribosyltransferase: CFK41_09940.
  Inosine => Hypoxanthine. Inosine + H2O <=> Hypoxanthine + D-Ribose (R01770, EC 3.2.2.1). Catalysed by purine nucleosidase: CFK41_04800.
  Adenosine => Adenine. Adenosine + H2O <=> Adenine + D-Ribose (R01245, EC 3.2.2.1). Catalysed by purine nucleosidase: CFK41_04800.
  Adenosine <=> Adenine. Adenosine + Orthophosphate <=> Adenine + alpha-D-Ribose 1-phosphate (R01561, EC 2.4.2.1). Catalysed by purine-nucleoside phosphorylase: CFK41_06085; purine-nucleoside phosphorylase: deoD; purine-nucleoside/S-methyl-5'-thioadenosine phosphorylase / adenosine deaminase: CFK41_11470.
  Xanthine => Xanthosine 5'-phosphate. Xanthosine 5'-phosphate + Diphosphate <=> Xanthine + 5-Phospho-alpha-D-ribose 1-diphosphate (R02142, EC 2.4.2.8). Catalysed by hypoxanthine phosphoribosyltransferase: hpt.
  Xanthosine 5'-phosphate => Xanthosine. Xanthosine 5'-phosphate + H2O <=> Xanthosine + Orthophosphate (R02719, EC 3.1.3.5). Catalysed by 5'-nucleotidase: CFK41_02750, CFK41_02755; 5'-nucleotidase: CFK41_09335.
  Xanthosine => Xanthine. Xanthosine + H2O <=> Xanthine + D-Ribose (R02143, EC 3.2.2.1). Catalysed by purine nucleosidase: CFK41_04800.
  Xanthosine <=> Xanthine. Xanthosine + Orthophosphate <=> Xanthine + alpha-D-Ribose 1-phosphate (R02297, EC 2.4.2.1). Catalysed by purine-nucleoside phosphorylase: CFK41_06085; purine-nucleoside phosphorylase: deoD.
  Urea => HCO3- + Ammonia. Urea + 2 H2O <=> HCO3- + 2 Ammonia (R13420, EC 3.5.1.5). Catalysed by urease subunit alpha: CFK41_13915; urease subunit beta: CFK41_13920; urease subunit gamma: CFK41_13925.
  ADP => P1,P4-Bis(5'-adenosyl)tetraphosphate. ADP + ATP <=> Orthophosphate + P1,P4-Bis(5'-adenosyl)tetraphosphate (R00126, EC 2.7.7.53). Catalysed by ATP adenylyltransferase: CFK41_09985.
  ATP => 3',5'-Cyclic AMP. ATP <=> 3',5'-Cyclic AMP + Diphosphate (R00089, EC 4.6.1.1). Catalysed by adenylate cyclase: CFK41_06125.
  3',5'-Cyclic AMP => AMP. 3',5'-Cyclic AMP + H2O <=> AMP (R00191, EC 3.1.4.53). Catalysed by 3',5'-cyclic-AMP phosphodiesterase: CFK41_12630.
  GMP => IMP. IMP + Ammonia + NADP+ <=> GMP + NADPH + H+ (R01134, EC 1.7.1.7). Catalysed by GMP reductase: CFK41_12325.
  Guanosine => Guanine. Guanosine + H2O <=> Guanine + D-Ribose (R01677, EC 3.2.2.1). Catalysed by purine nucleosidase: CFK41_04800.
  Guanine => GMP. GMP + Diphosphate <=> Guanine + 5-Phospho-alpha-D-ribose 1-diphosphate (R01229, EC 2.4.2.8). Catalysed by hypoxanthine phosphoribosyltransferase: hpt.
  dGTP => dGMP. dGTP + H2O <=> dGMP + Diphosphate (R01855, EC 3.6.1.-). Catalysed by XTP/dITP diphosphohydrolase: rdgB (CFK41_06635).
  dGMP <=> Deoxyguanosine. dGMP + H2O <=> Deoxyguanosine + Orthophosphate (R01968, EC 3.1.3.5). Catalysed by 5'-nucleotidase: CFK41_02750, CFK41_02755; 5'-nucleotidase: CFK41_09335.
  dGMP <=> dGDP. ATP + dGMP <=> ADP + dGDP (R02090, EC 2.7.4.8). Catalysed by guanylate kinase: CFK41_09505.
  N6-Succino-2-amino-2'-deoxyadenylate => dZMP. N6-Succino-2-amino-2'-deoxyadenylate <=> dZMP + Fumarate (R12851, EC 4.3.2.2). Catalysed by adenylosuccinate lyase: CFK41_03640.
  dZMP => dZDP. dZMP + ATP <=> dZDP + ADP (R12852, EC 2.7.4.8). Catalysed by guanylate kinase: CFK41_09505.
  dZDP => dZTP. dZDP + ATP <=> dZTP + ADP (R12853, EC 2.7.4.6). Catalysed by nucleoside-diphosphate kinase: CFK41_11970.
  Deoxyguanosine <=> Guanine. Deoxyguanosine + Orthophosphate <=> Guanine + 2-Deoxy-D-ribose 1-phosphate (R01969, EC 2.4.2.1). Catalysed by purine-nucleoside phosphorylase: CFK41_06085; purine-nucleoside phosphorylase: deoD.
  dGTP => Deoxyguanosine. dGTP + H2O <=> Deoxyguanosine + Triphosphate (R01856, EC 3.1.5.1). Catalysed by dGTPase: CFK41_08295.
  GTP => Guanosine 3'-diphosphate 5'-triphosphate. ATP + GTP <=> AMP + Guanosine 3'-diphosphate 5'-triphosphate (R00429, EC 2.7.6.5). Catalysed by GTP diphosphokinase / guanosine-3',5'-bis(diphosphate) 3'-diphosphatase: CFK41_09935; GTP pyrophosphokinase: CFK41_06750.
  Guanosine 3'-diphosphate 5'-triphosphate <=> Guanosine 3',5'-bis(diphosphate). Guanosine 3'-diphosphate 5'-triphosphate + H2O <=> Guanosine 3',5'-bis(diphosphate) + Orthophosphate (R03409, EC 3.6.1.11, 3.6.1.40). Catalysed by exopolyphosphatase / guanosine-5'-triphosphate,3'-diphosphate pyrophosphatase: CFK41_10180.
  Guanosine 3',5'-bis(diphosphate) <=> GDP. Guanosine 3',5'-bis(diphosphate) + H2O <=> GDP + Diphosphate (R00336, EC 3.1.7.2). Catalysed by GTP diphosphokinase / guanosine-3',5'-bis(diphosphate) 3'-diphosphatase: CFK41_09935.
  GTP => 3',5'-Cyclic GMP. GTP <=> 3',5'-Cyclic GMP + Diphosphate (R00434, EC 4.6.1.1). Catalysed by adenylate cyclase: CFK41_06125.
  IDP <=> ITP. ATP + IDP <=> ADP + ITP (R00722, EC 2.7.4.6). Catalysed by nucleoside-diphosphate kinase: CFK41_11970.
  ITP => IMP. ITP + H2O <=> IMP + Diphosphate (R00720, EC 3.6.1.66). Catalysed by XTP/dITP diphosphohydrolase: rdgB.
  alpha-D-Ribose 1-phosphate <=> D-Ribose 5-phosphate (R01057, EC 5.4.2.2). Catalysed by phosphoglucomutase: CFK41_13255.
  XTP => Xanthosine 5'-phosphate. XTP + H2O <=> Xanthosine 5'-phosphate + Diphosphate (R02720, EC 3.6.1.66). Catalysed by XTP/dITP diphosphohydrolase: rdgB.
  dIDP <=> dITP. ATP + dIDP <=> ADP + dITP (R03530, EC 2.7.4.6). Catalysed by nucleoside-diphosphate kinase: CFK41_11970.
  dITP => 2'-Deoxyinosine 5'-phosphate. dITP + H2O <=> 2'-Deoxyinosine 5'-phosphate + Diphosphate (R03531, EC 3.6.1.66). Catalysed by XTP/dITP diphosphohydrolase: rdgB.
  Adenylyl sulfate => P1,P4-Bis(5'-adenosyl)tetraphosphate. Adenylyl sulfate + ATP <=> Sulfate + P1,P4-Bis(5'-adenosyl)tetraphosphate (R01618, EC 2.7.7.53). Catalysed by ATP adenylyltransferase: CFK41_09985.

Modules complete in this genome
  De novo purine biosynthesis, PRPP + glutamine => IMP (M00048)
  Adenine ribonucleotide biosynthesis, IMP => ADP,ATP (M00049)
  Guanine ribonucleotide biosynthesis, IMP => GDP,GTP (M00050)
  Deoxyribonucleotide biosynthesis, ADP/GDP/CDP/UDP => dATP/dGTP/dCTP/dUTP (M00053)
  PRPP biosynthesis, ribose-5P => PRPP (M00005)
